Phenylalanine metabolism - Nonlabens ponticola
KEGG pathway noj00360
Organism: Nonlabens ponticola (Prokaryotes > Bacteria > Bacteroidota > Nonlabens)
Projected from a reference pathway through KEGG orthologs, so not all of it need apply to this organism.
Only part of this genome's gene assignments is listed here.
Class: Metabolism > Amino acid metabolism

## Reactions
  2-Hydroxy-6-ketononatrienedioate => 2-Hydroxy-2,4-pentadienoate. 2-Hydroxy-6-ketononatrienedioate + H2O <=> 2-Hydroxy-2,4-pentadienoate + Fumarate (R06789, EC 3.7.1.14). Catalysed by 2-hydroxy-6-oxonona-2,4-dienedioate hydrolase: EJ995_12925.
  Phenylacetyl-CoA => 2-(1,2-Epoxy-1,2-dihydrophenyl)acetyl-CoA. Phenylacetyl-CoA + Oxygen + NADPH + H+ <=> 2-(1,2-Epoxy-1,2-dihydrophenyl)acetyl-CoA + H2O + NADP+ (R09838, EC 1.14.13.149). Catalysed by ring-1,2-phenylacetyl-CoA epoxidase subunit PaaB: EJ995_05975; ring-1,2-phenylacetyl-CoA epoxidase subunit PaaC: paaI (EJ995_05985); ring-1,2-phenylacetyl-CoA epoxidase subunit PaaD: paaJ (EJ995_05990); ring-1,2-phenylacetyl-CoA epoxidase subunit PaaE: EJ995_02790.
  2-Oxepin-2(3H)-ylideneacetyl-CoA => 3-Oxo-5,6-dehydrosuberyl-CoA semialdehyde. 2-Oxepin-2(3H)-ylideneacetyl-CoA + H2O <=> 3-Oxo-5,6-dehydrosuberyl-CoA semialdehyde (R09836, EC 3.3.2.12). Catalysed by oxepin-CoA hydrolase / 3-oxo-5,6-dehydrosuberyl-CoA semialdehyde dehydrogenase: paaZ (EJ995_06040).
  3-Oxo-5,6-dehydrosuberyl-CoA semialdehyde => 3-Oxo-5,6-dehydrosuberyl-CoA. 3-Oxo-5,6-dehydrosuberyl-CoA semialdehyde + NADP+ + H2O <=> 3-Oxo-5,6-dehydrosuberyl-CoA + NADPH + H+ (R09820, EC 1.2.1.91). Catalysed by oxepin-CoA hydrolase / 3-oxo-5,6-dehydrosuberyl-CoA semialdehyde dehydrogenase: paaZ.
  (3S)-3-Hydroxyadipyl-CoA => 3-Oxoadipyl-CoA. (3S)-3-Hydroxyadipyl-CoA + NAD+ <=> 3-Oxoadipyl-CoA + NADH + H+ (R06941, EC 1.1.1.157). Catalysed by 3-hydroxybutyryl-CoA dehydrogenase: EJ995_07770.
  2-Hydroxy-6-oxonona-2,4-diene-1,9-dioate => Succinate + 2-Hydroxy-2,4-pentadienoate. 2-Hydroxy-2,4-pentadienoate + Succinate <=> 2-Hydroxy-6-oxonona-2,4-diene-1,9-dioate + H2O (R02603, EC 3.7.1.14). Catalysed by 2-hydroxy-6-oxonona-2,4-dienedioate hydrolase: EJ995_12925.
  Phenylacetyl-CoA => Phenylacetic acid. Phenylacetyl-CoA + H2O <=> Phenylacetic acid + CoA (R09840, EC 3.1.2.-). Catalysed by acyl-CoA thioesterase: EJ995_06010.
  Phenylpyruvate => 2-Hydroxyphenylacetate. Phenylpyruvate + Oxygen <=> 2-Hydroxyphenylacetate + CO2 (R01372, EC 1.13.11.27). Catalysed by 4-hydroxyphenylpyruvate dioxygenase: hppD (EJ995_03820).
  2-Phenylacetamide => Phenylacetic acid. 2-Phenylacetamide + H2O <=> Phenylacetic acid + Ammonia (R02540, EC 3.5.1.4). Catalysed by amidase: EJ995_06275.
  L-Phenylalanine => 2-Phenylacetamide. L-Phenylalanine + Oxygen <=> 2-Phenylacetamide + CO2 (R00698, EC 1.11.1.21). Catalysed by catalase-peroxidase: katG (EJ995_08145).
  Phenethylamine <=> Phenylacetaldehyde. Phenethylamine + Oxygen + H2O <=> Phenylacetaldehyde + Ammonia + Hydrogen peroxide (R02613, EC 1.4.3.4). Catalysed by monoamine oxidase: EJ995_07880.
